EMBL GEMs Vibrio proteolyticus NBRC 13287: Nucleotide Salvage Pathway
Organism: Vibrio proteolyticus NBRC 13287
125 reactions and 81 genes.
The model file names no subsystems; reactions are grouped by the subsystem or pathway that their identifiers have in BiGG, VMH, KEGG or MetaCyc, so a group may be only a fragment of its pathway.

1. 2',3'-cyclic-nucleotide phosphodiesterase (UMP) (periplasm) (23PDE2pp), EC 3.1.4.16
   2',3'-Cyclic UMP + H2O -> 3'-UMP + H+  (periplasm)
   Genes: WP_021704453.1

2. 3'-nucleotidase (UMP) (periplasm) (3NTD2pp), EC 3.1.3.6
   3'-UMP + H2O -> Phosphate + Uridine  (periplasm)
   Genes: WP_021704453.1

3. 2',3'-cyclic-nucleotide phosphodiesterase (CMP) (periplasm) (23PDE4pp), EC 3.1.4.16
   2',3'-Cyclic CMP + H2O -> 3'-cmp + H+  (periplasm)
   Genes: WP_021704453.1

4. 3'-nucleotidase (CMP) (periplasm) (3NTD4pp), EC 3.1.3.6
   3'-cmp + H2O -> Cytidine + Phosphate  (periplasm)
   Genes: WP_021704453.1

5. 2',3'-cyclic-nucleotide phosphodiesterase (AMP) (periplasm) (23PDE7pp), EC 3.1.4.16
   2',3'-Cyclic AMP + H2O -> 3'-AMP + H+  (periplasm)
   Genes: WP_021704453.1

6. 3'-nucleotidase (AMP) (periplasm) (3NTD7pp), EC 3.1.3.6
   3'-AMP + H2O -> Adenosine + Phosphate  (periplasm)
   Genes: WP_021704453.1

7. 2',3'-cyclic-nucleotide phosphodiesterase (GMP) (periplasm) (23PDE9pp), EC 3.1.4.16
   2',3'-Cyclic GMP + H2O -> 3'-GMP + H+  (periplasm)
   Genes: WP_021704453.1

8. 3'-nucleotidase (GMP) (periplasm) (3NTD9pp), EC 3.1.3.6
   3'-GMP + H2O -> Guanosine + Phosphate  (periplasm)
   Genes: WP_021704453.1

9. Adenylate kinase (ADK1), EC 2.7.4.3
   AMP + ATP <-> 2 ADP  (cytosol)
   Genes: WP_021703789.1

10. Adentylate kinase (GTP) (ADK3), EC 2.7.4.4
   AMP + GTP <-> ADP + GDP  (cytosol)
   Genes: WP_021703789.1

11. Adenylate cyclase (ADNCYC), EC 4.6.1.1
   ATP -> CAMP + Diphosphate  (cytosol)
   Genes: WP_021703549.1 or WP_040903184.1

12. 3',5'-cyclic-nucleotide phosphodiesterase (PDE1), EC 3.1.4.53
   CAMP + H2O -> AMP + H+  (cytosol)
   Genes: WP_021704683.1 or WP_021706940.1 or WP_021707072.1 or WP_040902968.1

13. Ap4A synthetase (AP4AS), EC 2.7.7
   2 ATP + H+ -> P1,P4-Bis(5'-adenosyl) tetraphosphate + Diphosphate  (cytosol)
   Genes: WP_021705646.1

14. Ap4A hydrolase (AP4AH), EC 3.6.1.41
   P1,P4-Bis(5'-adenosyl) tetraphosphate + H2O -> 2 ADP + 2 H+  (cytosol)
   Genes: WP_021706847.1

15. ATP amine hydrolysis (spontaneous) (ATPHs), EC 3.5.4.18
   ATP + H+ + H2O -> ITP + Ammonium  (cytosol)
   Genes: none (spontaneous)

16. Adentylate kinase (ITP) (ADK4)
   AMP + ITP <-> ADP + IDP  (cytosol)
   Genes: WP_021703789.1

17. Nucleoside-triphosphatase (ITP) (NTP10), EC 3.6.1.5
   H2O + ITP -> H+ + IDP + Phosphate  (cytosol)
   Genes: WP_021705607.1 or WP_021707381.1

18. Nucleoside triphosphate pyrophosphorylase (itp) (NTPP9), EC 3.6.1.8
   H2O + ITP -> H+ + IMP + Diphosphate  (cytosol)
   Genes: WP_021704401.1

19. 5'-nucleotidase (IMP) (NTD11), EC 3.1.3.5
   H2O + IMP -> Inosine + Phosphate  (cytosol)
   Genes: WP_021707359.1 or WP_021707466.1

20. Insosine kinase (INSK), EC 2.7.1.73
   ATP + Inosine -> ADP + H+ + IMP  (cytosol)
   Genes: WP_021704095.1

21. Purine-nucleoside phosphorylase (Inosine) (PUNP5), EC 2.4.2.15
   Inosine + Phosphate <-> Hypoxanthine + Alpha-D-Ribose 1-phosphate  (cytosol)
   Genes: WP_021705955.1 or WP_021706315.1

22. Hypoxanthine dehydrogenase (HXAND), EC 1.17.1.4
   H2O + Hypoxanthine + NAD+ -> H+ + NADH + Xanthine  (cytosol)
   Genes: WP_021704781.1 or WP_021704782.1 or WP_021704783.1 or (WP_021705134.1 and WP_040902504.1)

23. Purine-nucleoside phosphorylase (Xanthosine) (PUNP7), EC 2.4.2.1
   Phosphate + Xanthosine <-> Alpha-D-Ribose 1-phosphate + Xanthine  (cytosol)
   Genes: WP_021705955.1 or WP_021706315.1

24. Purine-nucleoside phosphorylase (Adenosine) (PUNP1), EC 2.4.2.1
   Adenosine + Phosphate <-> Adenine + Alpha-D-Ribose 1-phosphate  (cytosol)
   Genes: WP_021705955.1 or WP_021706315.1

25. Adenine phosphoribosyltransferase (ADPT), EC 2.4.2.8
   Adenine + 5-Phospho-alpha-D-ribose 1-diphosphate -> AMP + Diphosphate  (cytosol)
   Genes: WP_021703914.1

26. Purine-nucleoside phosphorylase (Deoxyadenosine) (PUNP2), EC 2.4.2.1
   Deoxyadenosine + Phosphate <-> 2-Deoxy-D-ribose 1-phosphate + Adenine  (cytosol)
   Genes: WP_021705955.1 or WP_021706315.1

27. Deoxyuridine phosphorylase (DURIPP), EC 2.4.2.4
   Deoxyuridine + Phosphate <-> 2-Deoxy-D-ribose 1-phosphate + Uracil  (cytosol)
   Genes: WP_021705955.1 or WP_021705957.1

28. Purine-nucleoside phosphorylase (Deoxyguanosine) (PUNP4), EC 2.4.2.4
   Deoxyguanosine + Phosphate <-> 2-Deoxy-D-ribose 1-phosphate + Guanine  (cytosol)
   Genes: WP_021705955.1 or WP_021706315.1

29. Purine-nucleoside phosphorylase (Deoxyinosine) (PUNP6), EC 2.4.2.4
   Deoxyinosine + Phosphate <-> 2-Deoxy-D-ribose 1-phosphate + Hypoxanthine  (cytosol)
   Genes: WP_021705955.1 or WP_021706315.1

30. Thymidine phosphorylase (TMDPP), EC 2.4.2.4
   Phosphate + Thymidine <-> 2-Deoxy-D-ribose 1-phosphate + Thymine  (cytosol)
   Genes: WP_021705957.1

31. Hypoxanthine phosphoribosyltransferase (Hypoxanthine) (HXPRT), EC 2.4.2.8
   Hypoxanthine + 5-Phospho-alpha-D-ribose 1-diphosphate -> IMP + Diphosphate  (cytosol)
   Genes: WP_021705742.1 or WP_021705861.1

32. Guanine deaminase (GUAD), EC 3.5.4.3
   Guanine + H+ + H2O -> Ammonium + Xanthine  (cytosol)
   Genes: WP_021705131.1

33. Xanthine dehydrogenase (XAND), EC 1.17.1.4
   H2O + NAD+ + Xanthine -> H+ + NADH + Urate  (cytosol)
   Genes: WP_021704781.1 or WP_021704782.1 or WP_021704783.1 or (WP_021705134.1 and WP_040902504.1)

34. Xanthine phosphoribosyltransferase (XPPT), EC 2.4.2.8
   5-Phospho-alpha-D-ribose 1-diphosphate + Xanthine -> Diphosphate + Xanthosine 5'-phosphate  (cytosol)
   Genes: WP_021705861.1

35. 5'-nucleotidase (XMP) (NTD10), EC 3.1.3.5
   H2O + Xanthosine 5'-phosphate -> Phosphate + Xanthosine  (cytosol)
   Genes: WP_021705297.1 or WP_021707359.1 or WP_021707466.1

36. Guanine phosphoribosyltransferase (GUAPRT), EC 2.4.2.8
   Guanine + 5-Phospho-alpha-D-ribose 1-diphosphate -> GMP + Diphosphate  (cytosol)
   Genes: WP_021705742.1 or WP_021705861.1

37. Guanylate kinase (GMP:ATP) (GK1), EC 2.7.4.8
   ATP + GMP <-> ADP + GDP  (cytosol)
   Genes: WP_021704629.1

38. 5'-nucleotidase (GMP) (NTD9), EC 3.1.3.5
   GMP + H2O -> Guanosine + Phosphate  (cytosol)
   Genes: WP_021705297.1 or WP_021707359.1 or WP_021707466.1

39. Guanosine kinase (GSNK), EC 2.7.1.73
   ATP + Guanosine -> ADP + GMP + H+  (cytosol)
   Genes: WP_021704095.1

40. Purine-nucleoside phosphorylase (Guanosine) (PUNP3), EC 2.4.2.15
   Guanosine + Phosphate <-> Guanine + Alpha-D-Ribose 1-phosphate  (cytosol)
   Genes: WP_021705955.1 or WP_021706315.1

41. Pyrimidine-nucleoside phosphorylase (uracil) (PYNP2r), EC 2.4.2.3
   Phosphate + Uridine <-> Alpha-D-Ribose 1-phosphate + Uracil  (cytosol)
   Genes: WP_021703837.1

42. Uracil phosphoribosyltransferase (UPPRT), EC 2.4.2.9
   5-Phospho-alpha-D-ribose 1-diphosphate + Uracil -> Diphosphate + UMP  (cytosol)
   Genes: WP_021705812.1

43. 5'-nucleotidase (UMP) (NTD2), EC 3.1.3.5
   H2O + UMP -> Phosphate + Uridine  (cytosol)
   Genes: WP_021705039.1 or WP_021705297.1 or WP_021707359.1 or WP_021707466.1

44. Uridine kinase (GTP:Uridine) (URIK2), EC 2.7.1.48
   GTP + Uridine -> GDP + H+ + UMP  (cytosol)
   Genes: WP_040902226.1

45. UMP kinase (UMPK), EC 2.7.4.4
   ATP + UMP <-> ADP + UDP  (cytosol)
   Genes: WP_021704016.1 or WP_021705843.1

46. Cytosine deaminase (CSND), EC 3.5.4.1
   Cytosine + H+ + H2O -> Ammonium + Uracil  (cytosol)
   Genes: WP_021704886.1

47. Cytidylate kinase (CMP) (CYTK1), EC 2.7.4.25
   ATP + CMP <-> ADP + CDP  (cytosol)
   Genes: WP_021704016.1

48. Nucleoside-diphosphate kinase (ATP:CDP) (NDPK3), EC 2.7.4.6
   ATP + CDP <-> ADP + CTP  (cytosol)
   Genes: WP_021703789.1 or WP_021705893.1

49. Nucleoside-triphosphatase (CTP) (NTP5), EC 3.6.1.5
   CTP + H2O -> CDP + H+ + Phosphate  (cytosol)
   Genes: WP_021707381.1

50. Ribonucleoside-diphosphate reductase (CDP) (RNDR3), EC 1.17.4.1
   CDP + Reduced thioredoxin -> DCDP + H2O + Oxidized thioredoxin  (cytosol)
   Genes: WP_021705164.1 or WP_021707407.1 or (WP_021705453.1 and WP_021705454.1) or (WP_021705164.1 and WP_021705453.1 and WP_021705454.1) or (WP_021705453.1 and WP_021705454.1 and WP_021707407.1)

51. Cytidylate kinase (dCMP) (CYTK2), EC 2.7.4.25
   ATP + DCMP <-> ADP + DCDP  (cytosol)
   Genes: WP_021704016.1

52. Nucleoside-diphosphate kinase (ATP:dCDP) (NDPK7), EC 2.7.4.6
   ATP + DCDP <-> ADP + DCTP  (cytosol)
   Genes: WP_021703789.1 or WP_021705893.1

53. DCTP deaminase (DCTPD), EC 3.5.4.13
   DCTP + H+ + H2O -> DUTP + Ammonium  (cytosol)
   Genes: WP_021704893.1

54. Nucleoside-diphosphate kinase (ATP:dUDP) (NDPK6), EC 2.7.4.6
   ATP + DUDP <-> ADP + DUTP  (cytosol)
   Genes: WP_021703789.1 or WP_021705893.1

55. Nucleoside triphosphate pyrophosphorylase (dctp) (NTPP3), EC 3.6.1.65
   DCTP + H2O -> DCMP + H+ + Diphosphate  (cytosol)
   Genes: WP_021706923.1

56. 5'-nucleotidase (dCMP) (NTD3), EC 3.1.3.89
   DCMP + H2O -> Deoxycytidine + Phosphate  (cytosol)
   Genes: WP_021704261.1 or WP_021705297.1 or WP_021707359.1 or WP_021707466.1

57. Deoxycytidine deaminase (DCYTD), EC 3.5.4.5
   Deoxycytidine + H+ + H2O -> Deoxyuridine + Ammonium  (cytosol)
   Genes: WP_021705519.1

58. Deoxyuridine kinase (ATP:Deoxyuridine) (DURIK1), EC 2.7.1.21
   ATP + Deoxyuridine -> ADP + DUMP + H+  (cytosol)
   Genes: WP_021704040.1

59. 5'-nucleotidase (dUMP) (NTD1), EC 3.1.3.89
   DUMP + H2O -> Deoxyuridine + Phosphate  (cytosol)
   Genes: WP_021704261.1 or WP_021705039.1 or WP_021705297.1 or WP_021707359.1 or WP_021707466.1

60. Thymidylate synthase (TMDS), EC 2.1.1.45
   DUMP + 5,10-Methylenetetrahydrofolate -> 7,8-Dihydrofolate + DTMP  (cytosol)
   Genes: WP_021705636.1 or WP_040902255.1

61. DTMP kinase (DTMPK), EC 2.7.4.9
   ATP + DTMP <-> ADP + DTDP  (cytosol)
   Genes: WP_021704286.1

62. Nucleoside-diphosphate kinase (ATP:dTDP) (NDPK4), EC 2.7.4.6
   ATP + DTDP <-> ADP + DTTP  (cytosol)
   Genes: WP_021703789.1 or WP_021705893.1

63. Nucleoside triphosphate pyrophosphorylase (dttp) (NTPP7), EC 3.6.1.19
   DTTP + H2O -> DTMP + H+ + Diphosphate  (cytosol)
   Genes: WP_021706923.1

64. 5'-nucleotidase (dTMP) (NTD5), EC 3.1.3.89
   DTMP + H2O -> Phosphate + Thymidine  (cytosol)
   Genes: WP_021704261.1 or WP_021705039.1 or WP_021705297.1 or WP_021707359.1 or WP_021707466.1

65. Thymidine kinase (ATP:thymidine) (TMDK1), EC 2.7.1.21
   ATP + Thymidine -> ADP + DTMP + H+  (cytosol)
   Genes: WP_021704040.1

66. Uridylate kinase (dUMP) (URIDK2r), EC 2.7.4.9
   ATP + DUMP <-> ADP + DUDP  (cytosol)
   Genes: WP_021705843.1

67. Nucleoside triphosphate pyrophosphorylase (ctp) (NTPP4), EC 3.6.1.8
   CTP + H2O -> CMP + H+ + Diphosphate  (cytosol)
   Genes: WP_021706923.1

68. Ribonucleoside triphosphate reductase  CTP (RNTR3), EC 1.17.4.2
   CTP + Reduced thioredoxin -> DCTP + H2O + Oxidized thioredoxin  (cytosol)
   Genes: WP_021705341.1 or WP_021706204.1

69. Ribonucleoside-triphosphate reductase (CTP) (flavodoxin) (RNTR3c)
   CTP + Flavodoxin (reduced) - obsolete -> DCTP + H2O + Flavodoxin (oxidized) - obsolete  (cytosol)
   Genes: (WP_021703847.1 and WP_021705341.1) or (WP_021705341.1 and WP_021705751.1) or (WP_021703467.1 and WP_021703847.1 and WP_021705340.1 and WP_021705341.1) or (WP_021703467.1 and WP_021705340.1 and WP_021705341.1 and WP_021705751.1)

70. Ribonucleoside-triphosphate reductase (CTP) (flavodoxin) (RNTR3c2)
   CTP + 2 Flavodoxin reduced + 2 H+ -> DCTP + 2 Flavodoxin semi oxidized + H2O  (cytosol)
   Genes: (WP_021703847.1 and WP_021705341.1) or (WP_021705341.1 and WP_021705751.1) or (WP_021703467.1 and WP_021703847.1 and WP_021705340.1 and WP_021705341.1) or (WP_021703467.1 and WP_021705340.1 and WP_021705341.1 and WP_021705751.1)

71. Diguanylate cyclase (DGUNC)
   2 GTP -> 2 Diphosphate + Cyclic diguanosine monophosphate  (cytosol)
   Genes: WP_021703483.1 or WP_021703707.1 or WP_021704029.1 or WP_021704720.1 or WP_021705067.1 or WP_021705191.1 or WP_021705248.1 or WP_021705268.1 or WP_021705307.1 or WP_021705656.1 or WP_021705677.1 or WP_021706467.1 or WP_021706675.1 or WP_021706971.1 or WP_021707341.1 or WP_040902560.1 or WP_081693218.1

72. GTP amine hydrolysis (spontaneous) (GTPHs)
   GTP + H+ + H2O -> Ammonium + XTP  (cytosol)
   Genes: none (spontaneous)

73. Nucleoside triphosphate pyrophosphorylase (xtp) (NTPP11), EC 3.6.1.66
   H2O + XTP -> H+ + Diphosphate + Xanthosine 5'-phosphate  (cytosol)
   Genes: WP_021704401.1

74. Linear diguanylate phosphodiesterase (LDGUNPD)
   H2O + 5-Phosphoguanylyl(3->5)guanosine -> 2 GMP + H+  (cytosol)

75. Nucleoside-diphosphate kinase (ATP:GDP) (NDPK1), EC 2.7.4.6
   ATP + GDP <-> ADP + GTP  (cytosol)
   Genes: WP_021703789.1 or WP_021705893.1

76. Nucleoside-diphosphate kinase (ATP:UDP) (NDPK2), EC 2.7.4.6
   ATP + UDP <-> ADP + UTP  (cytosol)
   Genes: WP_021703789.1 or WP_021705893.1

77. Nucleoside triphosphate pyrophosphorylase (utp) (NTPP8), EC 3.6.1.8
   H2O + UTP -> H+ + Diphosphate + UMP  (cytosol)
   Genes: WP_021706923.1

78. Ribonucleoside triphosphate reductase  UTP (RNTR4), EC 1.17.4.2
   Reduced thioredoxin + UTP -> DUTP + H2O + Oxidized thioredoxin  (cytosol)
   Genes: WP_021705341.1 or WP_021706204.1

79. Ribonucleoside-triphosphate reductase (UTP) (flavodoxin) (RNTR4c)
   UTP + Flavodoxin (reduced) - obsolete -> DUTP + H2O + Flavodoxin (oxidized) - obsolete  (cytosol)
   Genes: (WP_021703847.1 and WP_021705341.1) or (WP_021705341.1 and WP_021705751.1) or (WP_021703467.1 and WP_021703847.1 and WP_021705340.1 and WP_021705341.1) or (WP_021703467.1 and WP_021705340.1 and WP_021705341.1 and WP_021705751.1)

80. Ribonucleoside-triphosphate reductase (UTP) (flavodoxin) (RNTR4c2)
   2 Flavodoxin reduced + 2 H+ + UTP -> DUTP + 2 Flavodoxin semi oxidized + H2O  (cytosol)
   Genes: (WP_021703847.1 and WP_021705341.1) or (WP_021705341.1 and WP_021705751.1) or (WP_021703467.1 and WP_021703847.1 and WP_021705340.1 and WP_021705341.1) or (WP_021703467.1 and WP_021705340.1 and WP_021705341.1 and WP_021705751.1)

81. Nicotinate-nucleotide adenylyltransferase (NNATr), EC 2.7.7.18
   ATP + H+ + Nicotinate D-ribonucleotide <-> Deamino-NAD+ + Diphosphate  (cytosol)
   Genes: WP_021706462.1

82. 5'-nucleotidase (XMP) (NTD10pp), EC 3.1.3.5
   H2O + Xanthosine 5'-phosphate -> Phosphate + Xanthosine  (periplasm)
   Genes: WP_021707466.1

83. 5'-nucleotidase (IMP) (NTD11pp), EC 3.1.3.5
   H2O + IMP -> Inosine + Phosphate  (periplasm)
   Genes: WP_021707466.1

84. 5'-nucleotidase (dIMP) (periplasm) (NTD12pp)
   DIMP + H2O -> Deoxyinosine + Phosphate  (periplasm)
   Genes: WP_021707466.1

85. 5'-nucleotidase (dUMP) (NTD1pp), EC 3.1.3.89
   DUMP + H2O -> Deoxyuridine + Phosphate  (periplasm)
   Genes: WP_021707466.1

86. 5'-nucleotidase (UMP) (NTD2pp), EC 3.1.3.5
   H2O + UMP -> Phosphate + Uridine  (periplasm)
   Genes: WP_021707466.1

87. 5'-nucleotidase (dCMP) (NTD3pp), EC 3.1.3.89
   DCMP + H2O -> Deoxycytidine + Phosphate  (periplasm)
   Genes: WP_021707466.1

88. 5'-nucleotidase (CMP) (NTD4), EC 3.1.3.91
   CMP + H2O -> Cytidine + Phosphate  (cytosol)
   Genes: WP_021705297.1 or WP_021707359.1 or WP_021707466.1

89. Cytidine deaminase (CYTD), EC 3.5.4.5
   Cytidine + H+ + H2O -> Ammonium + Uridine  (cytosol)
   Genes: WP_021705519.1

90. Cytidine kinase (GTP) (CYTDK2), EC 2.7.1.48
   Cytidine + GTP -> CMP + GDP + H+  (cytosol)
   Genes: WP_040902226.1

91. 5'-nucleotidase (CMP) (NTD4pp), EC 3.1.3.91
   CMP + H2O -> Cytidine + Phosphate  (periplasm)
   Genes: WP_021707466.1

92. 5'-nucleotidase (dTMP) (NTD5pp), EC 3.1.3.89
   DTMP + H2O -> Phosphate + Thymidine  (periplasm)
   Genes: WP_021707466.1

93. 5'-nucleotidase (dAMP) (NTD6pp), EC 3.1.3.89
   DAMP + H2O -> Deoxyadenosine + Phosphate  (periplasm)
   Genes: WP_021707466.1

94. 5'-nucleotidase (AMP) (NTD7), EC 3.1.3.5
   AMP + H2O -> Adenosine + Phosphate  (cytosol)
   Genes: WP_021705297.1 or WP_021707359.1 or WP_021707466.1

95. Adenosine deaminase (ADA), EC 3.5.4.4
   Adenosine + H+ + H2O -> Inosine + Ammonium  (cytosol)
   Genes: WP_021704266.1 or WP_021704684.1

96. Adenosine kinase (ADNK1), EC 2.7.1.74
   Adenosine + ATP -> ADP + AMP + H+  (cytosol)
   Genes: WP_021703789.1

97. 5'-nucleotidase (AMP) (NTD7pp), EC 3.1.3.5
   AMP + H2O -> Adenosine + Phosphate  (periplasm)
   Genes: WP_021707466.1

98. 5'-nucleotidase (dGMP) (NTD8pp), EC 3.1.3.89
   DGMP + H2O -> Deoxyguanosine + Phosphate  (periplasm)
   Genes: WP_021707466.1

99. 5'-nucleotidase (GMP) (NTD9pp), EC 3.1.3.5
   GMP + H2O -> Guanosine + Phosphate  (periplasm)
   Genes: WP_021707466.1

100. Nucleoside-triphosphatase (GTP) (NTP3), EC 3.6.5.6
   GTP + H2O -> GDP + H+ + Phosphate  (cytosol)
   Genes: WP_021707381.1

101. Nucleoside triphosphate pyrophosphorylase (gtp) (NTPP2), EC 3.6.1.8
   GTP + H2O -> GMP + H+ + Diphosphate  (cytosol)
   Genes: WP_021705978.1 or WP_021706923.1

102. Nucleoside triphosphate pyrophosphorylase (atp) (NTPP6), EC 3.6.1.8
   ATP + H2O -> AMP + H+ + Diphosphate  (cytosol)
   Genes: WP_021706923.1

103. Nucleoside triphosphate tripolyhydrolase (NTPTP2)
   GTP + H2O -> Guanosine + Inorganic triphosphate  (cytosol)
   Genes: WP_021706626.1 or WP_040902275.1

104. Ribonucleoside-diphosphate reductase (ADP) (RNDR1), EC 1.17.4.1
   ADP + Reduced thioredoxin -> DADP + H2O + Oxidized thioredoxin  (cytosol)
   Genes: WP_021705164.1 or WP_021707407.1 or (WP_021705453.1 and WP_021705454.1) or (WP_021705164.1 and WP_021705453.1 and WP_021705454.1) or (WP_021705453.1 and WP_021705454.1 and WP_021707407.1)

105. Deoxyadenylate kinase (DADK), EC 2.7.4.3
   ATP + DAMP <-> ADP + DADP  (cytosol)
   Genes: WP_021703789.1 or WP_021706926.1

106. Nucleoside-diphosphate kinase (ATP:dADP) (NDPK8), EC 2.7.4.6
   ATP + DADP <-> ADP + DATP  (cytosol)
   Genes: WP_021703789.1 or WP_021705893.1

107. DATP amine hydrolysis (spontaneous) (DATPHs)
   DATP + H+ + H2O -> DITP + Ammonium  (cytosol)
   Genes: none (spontaneous)

108. Nucleoside triphosphate pyrophosphorylase (ditp) (NTPP10), EC 3.6.1.66
   DITP + H2O -> DIMP + H+ + Diphosphate  (cytosol)
   Genes: WP_021704401.1

109. 5'-nucleotidase (dIMP) (NTD12)
   DIMP + H2O -> Deoxyinosine + Phosphate  (cytosol)
   Genes: WP_021704261.1 or WP_021707359.1

110. Nucleoside triphosphate pyrophosphorylase (datp) (NTPP5), EC 3.6.1.19
   DATP + H2O -> DAMP + H+ + Diphosphate  (cytosol)
   Genes: WP_021705427.1 or WP_021706923.1

111. 5'-nucleotidase (dAMP) (NTD6), EC 3.1.3.89
   DAMP + H2O -> Deoxyadenosine + Phosphate  (cytosol)
   Genes: WP_021704261.1 or WP_021705297.1 or WP_021707359.1 or WP_021707466.1

112. Deoxyadenosine deaminase (DADA), EC 3.5.4.4
   Deoxyadenosine + H+ + H2O -> Deoxyinosine + Ammonium  (cytosol)
   Genes: WP_021704266.1 or WP_021704684.1

113. Ribonucleoside-diphosphate reductase (GDP) (RNDR2), EC 1.17.4.1
   GDP + Reduced thioredoxin -> DGDP + H2O + Oxidized thioredoxin  (cytosol)
   Genes: WP_021705164.1 or WP_021707407.1 or (WP_021705453.1 and WP_021705454.1) or (WP_021705164.1 and WP_021705453.1 and WP_021705454.1) or (WP_021705453.1 and WP_021705454.1 and WP_021707407.1)

114. Deoxyguanylate kinase (dGMP:ATP) (DGK1), EC 2.7.4.8
   ATP + DGMP <-> ADP + DGDP  (cytosol)
   Genes: WP_021704629.1

115. Nucleoside-diphosphate kinase (ATP:dGDP) (NDPK5), EC 2.7.4.6
   ATP + DGDP <-> ADP + DGTP  (cytosol)
   Genes: WP_021703789.1 or WP_021705893.1

116. Nucleoside triphosphate pyrophosphorylase (dgtp) (NTPP1), EC 3.6.1.19
   DGTP + H2O -> DGMP + H+ + Diphosphate  (cytosol)
   Genes: WP_021705978.1 or WP_021706923.1

117. 5'-nucleotidase (dGMP) (NTD8), EC 3.1.3.89
   DGMP + H2O -> Deoxyguanosine + Phosphate  (cytosol)
   Genes: WP_021704261.1 or WP_021705297.1 or WP_021707359.1 or WP_021707466.1

118. Nucleoside triphosphate tripolyhydrolase (NTPTP1), EC 3.1.5.1
   DGTP + H2O -> Deoxyguanosine + Inorganic triphosphate  (cytosol)
   Genes: WP_021706626.1 or WP_040902275.1

119. Ribonucleoside-diphosphate reductase (UDP) (RNDR4), EC 1.17.4.1
   Reduced thioredoxin + UDP -> DUDP + H2O + Oxidized thioredoxin  (cytosol)
   Genes: WP_021705164.1 or WP_021707407.1 or (WP_021705453.1 and WP_021705454.1) or (WP_021705164.1 and WP_021705453.1 and WP_021705454.1) or (WP_021705453.1 and WP_021705454.1 and WP_021707407.1)

120. Ribonucleoside triphosphate reductase  ATP (RNTR1), EC 1.17.4.2
   ATP + Reduced thioredoxin -> DATP + H2O + Oxidized thioredoxin  (cytosol)
   Genes: WP_021705341.1 or WP_021706204.1

121. Ribonucleoside-triphosphate reductase (ATP) (flavodoxin) (RNTR1c)
   ATP + Flavodoxin (reduced) - obsolete -> DATP + H2O + Flavodoxin (oxidized) - obsolete  (cytosol)
   Genes: (WP_021703847.1 and WP_021705341.1) or (WP_021705341.1 and WP_021705751.1) or (WP_021703467.1 and WP_021703847.1 and WP_021705340.1 and WP_021705341.1) or (WP_021703467.1 and WP_021705340.1 and WP_021705341.1 and WP_021705751.1)

122. Ribonucleoside-triphosphate reductase (ATP) (flavodoxin) (RNTR1c2)
   ATP + 2 Flavodoxin reduced + 2 H+ -> DATP + 2 Flavodoxin semi oxidized + H2O  (cytosol)
   Genes: (WP_021703847.1 and WP_021705341.1) or (WP_021705341.1 and WP_021705751.1) or (WP_021703467.1 and WP_021703847.1 and WP_021705340.1 and WP_021705341.1) or (WP_021703467.1 and WP_021705340.1 and WP_021705341.1 and WP_021705751.1)

123. Ribonucleoside triphosphate reductase  GTP (RNTR2), EC 1.17.4.2
   GTP + Reduced thioredoxin -> DGTP + H2O + Oxidized thioredoxin  (cytosol)
   Genes: WP_021705341.1 or WP_021706204.1

124. Ribonucleoside-triphosphate reductase (GTP) (flavodoxin) (RNTR2c)
   GTP + Flavodoxin (reduced) - obsolete -> DGTP + H2O + Flavodoxin (oxidized) - obsolete  (cytosol)
   Genes: (WP_021703847.1 and WP_021705341.1) or (WP_021705341.1 and WP_021705751.1) or (WP_021703467.1 and WP_021703847.1 and WP_021705340.1 and WP_021705341.1) or (WP_021703467.1 and WP_021705340.1 and WP_021705341.1 and WP_021705751.1)

125. Ribonucleoside-triphosphate reductase (GTP) (flavodoxin) (RNTR2c2)
   2 Flavodoxin reduced + GTP + 2 H+ -> DGTP + 2 Flavodoxin semi oxidized + H2O  (cytosol)
   Genes: (WP_021703847.1 and WP_021705341.1) or (WP_021705341.1 and WP_021705751.1) or (WP_021703467.1 and WP_021703847.1 and WP_021705340.1 and WP_021705341.1) or (WP_021703467.1 and WP_021705340.1 and WP_021705341.1 and WP_021705751.1)